Reactions with no subsystem in Pacificimonas flava JLT2012
Subsystem of EMBL GEMs Pacificimonas flava JLT2012, a genome-scale metabolic model of Pacificimonas flava JLT2012. It holds 18 reactions and 12 genes.

reaction | equation | compartment | EC | gene rule | PMID
ALCD3: Alcohol dehydrogenase (propanol) | NAD+ + 1-Propanol <=> H+ + NADH + Propanal | cytosol | 1.1.1.202 | WP_088712164.1 | -
ECOAH5_2: 3 hydroxyacyl CoA dehydratase  3 hydroxydodecanoyl CoA | (S)-3-Hydroxydodecanoyl-CoA <=> H2O + Trans Dodec 2 enoyl CoA | cytosol | - | WP_088711010.1 or WP_088711087.1 | -
GRXR: Glutaredoxin reductase | Glutaredoxin (oxidized) + 2 Reduced glutathione => Glutaredoxin (reduced) + Oxidized glutathione | cytosol | 1.8.4.2 | WP_088711232.1 or WP_088711961.1 | -
SCYSSL_1: SCYSSL | 2 Reduced glutathione + S-Sulfo-L-cysteine <=> L-Cysteine + Oxidized glutathione + H+ + Sulfite | cytosol | - | - | -
Growth: Biomass reaction | 0.000215957 10-Formyltetrahydrofolate + 0.497466 L-Alanine + 0.000215957 S-Adenosyl-L-methionine + 0.286451 L-Arginine + 0.233442 L-Asparagine + 0.233442 L-Aspartate + 52.4155 ATP + 0.00504062 Calcium + 0.00504062 Chloride + 0.000557809 CoA + 9.68419e-05 Co2+ + 0.129292 CTP + 0.000686609 Cu2+ + 0.0886878 L-Cysteine + 0.0253397 DATP + 0.0261638 DCTP + 0.0261638 DGTP + 0.0253397 DTTP + 0.000215957 FAD + 0.00650293 Fe2+ + 0.00756142 Fe3+ + 0.254849 L-Glutamine + 0.254849 L-Glutamate + 0.59329 Glycine + 0.208303 GTP + 47.0666 H2O + 0.0917461 L-Histidine + 0.281354 L-Isoleucine + 0.189029 Potassium + 0.436303 L-Leucine + 0.332324 L-Lysine + 0.148832 L-Methionine + 0.00840103 Magnesium + 0.000215957 5,10-Methylenetetrahydrofolate + 0.000669178 Mn2+ + 9.68419e-05 Menaquinol 8 + 0.00177318 NAD+ + 0.000432883 NADP+ + 0.179414 L-Phenylalanine + 0.214074 L-Proline + 0.000215957 Pyridoxal 5'-phosphate + 0.000215957 Riboflavin + 0.208977 L-Serine + 0.004201 Sulfate + 0.000215957 5,6,7,8-Tetrahydrofolate + 0.000215957 Thiamine diphosphate + 0.245675 L-Threonine + 0.0550478 L-Tryptophan + 0.133541 L-Tyrosine + 0.0968419 Undecaprenyl-diphospho-N-acetylmuramoyl-(N-acetylglucosamine)-L-ala-D-glu-meso-2,6-diaminopimeloyl-D-ala-D-ala + 0.139553 UTP + 0.409798 L-Valine + 0.000330231 Zinc => 52.2462 ADP + 52.2462 H+ + 52.242 Phosphate + 0.749462 Diphosphate | cytosol | - | - | -
SULR3_1: Sulfite reductase (ferredoxin dependent) | 8 H+ + Sulfite + 3 Ferredoxin (reduced form 4:2) => 3 H2O + Hydrogen sulfide + 3 Ferredoxin (oxidized form 4:2) | cytosol | - | - | -
HACD1_2: 3 hydroxyacyl CoA dehydrogenase  acetoacetyl CoA | Acetoacetyl-CoA + H+ + NADH <=> NAD+ + S 3 Hydroxybutyryl CoA | cytosol | - | WP_088711504.1 | -
ECOAH1_2: 3 hydroxyacyl CoA dehydratase  3 hydroxybutanoyl CoA | S 3 Hydroxybutyryl CoA <=> Crotonoyl-CoA + H2O | cytosol | - | WP_088711010.1 or WP_088711087.1 | -
HOPNTAL3 | 4-Hydroxy-2-oxopentanoate => Acetaldehyde + Pyruvate | cytosol | 4.1.3.39 | WP_088711913.1 | -
ALAD_syn: L-alanine dehydrogenase | H+ + NADH + Ammonium + Pyruvate => L-Alanine + H2O + NAD+ | cytosol | 1.4.1.1 | WP_088712880.1 | -
ICH: IMP cyclohydrolase | 5-Formamido-1-(5-phospho-D-ribosyl)imidazole-4-carboxamide => H2O + IMP | cytosol | 3.5.4.10 | WP_088711537.1 | -
KAT2: 3-ketoacyl-CoA thiolase | 3-Oxohexanoyl-CoA + CoA => Acetyl-CoA + Butanoyl-CoA | cytosol | 2.3.1.9 | WP_088711336.1 or WP_088711353.1 | -
KAT3: 3-ketoacyl-CoA thiolase | 3-Oxooctanoyl-CoA + CoA => Acetyl-CoA + Hexanoyl-CoA (n-C6:0CoA) | cytosol | 2.3.1.9 | WP_088711336.1 | -
KAT4: 3-ketoacyl-CoA thiolase | 3-Oxodecanoyl-CoA + CoA => Acetyl-CoA + Octanoyl-CoA (n-C8:0CoA) | cytosol | 2.3.1.9 | WP_088711336.1 | -
KAT5: 3-ketoacyl-CoA thiolase | 3-Oxododecanoyl-CoA + CoA => Acetyl-CoA + Decanoyl-CoA (n-C10:0CoA) | cytosol | 2.3.1.9 | WP_088711336.1 | -
KAT6: 3-ketoacyl-CoA thiolase | 3-Oxotetradecanoyl-CoA + CoA => Acetyl-CoA + Dodecanoyl-CoA (n-C12:0CoA) | cytosol | 2.3.1.9 | WP_088711336.1 | -
KAT7: 3-ketoacyl-CoA thiolase | 3-Oxohexadecanoyl-CoA + CoA => Acetyl-CoA + Tetradecanoyl-CoA (n-C14:0CoA) | cytosol | 2.3.1.9 | WP_088711336.1 | -
PGK_1: Phosphoglycerate kinase | 3-Phospho-D-glyceroyl phosphate + ADP <=> 3-Phospho-D-glycerate + ATP | cytosol | - | WP_088712687.1 | -

Genes: WP_088712880.1, WP_088712164.1, WP_088711010.1, WP_088711087.1, WP_088711232.1, WP_088711961.1, WP_088711504.1, WP_088711913.1, WP_088711537.1, WP_088711336.1, WP_088711353.1, WP_088712687.1